Organism: Novosphingobium aerophilum. Proteins placed by automatic annotation (unreviewed entries).

Member: 4-hydroxybenzoate polyprenyltransferase (EC 2.5.1.39). Genes: ubiA (H7F49_06855, A0A7X1F6Q1)
  all-trans-octaprenyl diphosphate + 4-hydroxybenzoate = 4-hydroxy-3-(all-trans-octaprenyl)benzoate + diphosphate [RHEA:27782]
Member: 2-methoxy-6-polyprenyl-1,4-benzoquinol methylase (EC 2.1.1.201); demethylmenaquinone methyltransferase (EC 2.1.1.163). Genes: ubiE (H7F49_07155, A0A7X1F6U4)
  a 2-methoxy-6-(all-trans-polyprenyl)benzene-1,4-diol + S-adenosyl-L-methionine = a 5-methoxy-2-methyl-3-(all-trans-polyprenyl)benzene-1,4-diol + S-adenosyl-L-homocysteine + H(+) [RHEA:28286]
  a 2-demethylmenaquinol + S-adenosyl-L-methionine = a menaquinol + S-adenosyl-L-homocysteine + H(+) [RHEA:42640]
Member: 3-demethylubiquinol 3-O-methyltransferase (EC 2.1.1.64); 2-polyprenyl-6-hydroxyphenol methylase (EC 2.1.1.222). Genes: ubiG (H7F49_07050, A0A7X1KBP7)
  a 3-demethylubiquinol + S-adenosyl-L-methionine = a ubiquinol + S-adenosyl-L-homocysteine + H(+) [RHEA:44380]
  a 3-(all-trans-polyprenyl)benzene-1,2-diol + S-adenosyl-L-methionine = a 2-methoxy-6-(all-trans-polyprenyl)phenol + S-adenosyl-L-homocysteine + H(+) [RHEA:31411]
Member: 3-demethoxyubiquinol 3-hydroxylase (EC 1.14.99.60). Genes: coq7 (H7F49_08600, A0A7X1F7F0)
  a 5-methoxy-2-methyl-3-(all-trans-polyprenyl)benzene-1,4-diol + AH2 + O2 = a 3-demethylubiquinol + A + H2O [RHEA:50908]
Other members. Genes: ubiB (H7F49_07150, A0A7X1F733), H7F49_10780 (A0A7X1KCD4)

Pathway: ubiquinone biosynthesis (cofactor biosynthesis) in Novosphingobium aerophilum.
